A KEGG organism pathway
Organism: Plasmodium knowlesi (Eukaryotes > Protists > Alveolates > Apicomplexans)
Genes are placed on KEGG's reference pathway by orthology. The organism may not use every step.

## Reaction sequence 1
Step 1: UDP => dUDP. dUDP + Thioredoxin disulfide + H2O <=> Thioredoxin + UDP (R02018, EC 1.17.4.1). Catalysed by ribonucleoside-diphosphate reductase subunit M1: PKNH_0423900 (7322619); ribonucleoside-diphosphate reductase subunit M2: PKNH_0815900 (7320232), PKNH_1352500 (7322928).
Step 2: dUDP <=> dUTP. ATP + dUDP <=> ADP + dUTP (R02331, EC 2.7.4.6). Catalysed by nucleoside-diphosphate kinase: PKNH_1104800 (7321729).
Step 3: dUTP => dUMP. dUTP + H2O <=> dUMP + Diphosphate (R02100, EC 3.6.1.23). Catalysed by dUTP diphosphatase: PKNH_0925100 (7320910).
Step 4: dUMP => dTMP. dUMP + 5,10-Methylenetetrahydrofolate <=> Dihydrofolate + dTMP (R02101, EC 2.1.1.45). Catalysed by dihydrofolate reductase / thymidylate synthase: PKNH_0509600 (7319328).
Step 5: dTMP => dTDP. ATP + dTMP <=> ADP + dTDP (R02094, EC 2.7.4.9). Catalysed by dTMP kinase: PKNH_1471300 (7323704).
Step 6: dTDP <=> dTTP. ATP + dTDP <=> ADP + dTTP (R02093, EC 2.7.4.6). Catalysed by nucleoside-diphosphate kinase: PKNH_1104800.

## Reaction sequence 2
Step 1: UMP <=> UDP. ATP + UMP <=> ADP + UDP (R00158, EC 2.7.4.14). Catalysed by UMP-CMP kinase: PKNH_0202100 (7318668).
Step 2: UDP <=> UTP. ATP + UDP <=> ADP + UTP (R00156, EC 2.7.4.6). Catalysed by nucleoside-diphosphate kinase: PKNH_1104800.
Step 3: UTP => CTP. ATP + UTP + Ammonia <=> ADP + Orthophosphate + CTP (R00571, EC 6.3.4.2). Catalysed by CTP synthase: PKNH_1348100 (7322888). Alternatively: ATP + UTP + L-Glutamine + H2O <=> ADP + Orthophosphate + CTP + L-Glutamate (R00573, EC 6.3.4.2). Catalysed by CTP synthase: PKNH_1348100.
Step 4: CTP <=> CDP. ATP + CDP <=> ADP + CTP (R00570, EC 2.7.4.6). Catalysed by nucleoside-diphosphate kinase: PKNH_1104800.

## Reaction sequence 3
Step 1: ADP => dADP. dADP + Thioredoxin disulfide + H2O <=> Thioredoxin + ADP (R02017, EC 1.17.4.1). Catalysed by ribonucleoside-diphosphate reductase subunit M1: PKNH_0423900; ribonucleoside-diphosphate reductase subunit M2: PKNH_0815900, PKNH_1352500.
Step 2: dADP => dATP. ATP + dADP <=> ADP + dATP (R01137, EC 2.7.4.6). Catalysed by nucleoside-diphosphate kinase: PKNH_1104800.
Step 3: New starting compound: GDP => dGDP. dGDP + Thioredoxin disulfide + H2O <=> GDP + Thioredoxin (R02019, EC 1.17.4.1). Catalysed by ribonucleoside-diphosphate reductase subunit M1: PKNH_0423900; ribonucleoside-diphosphate reductase subunit M2: PKNH_0815900, PKNH_1352500.
Step 4: dGDP => dGTP. ATP + dGDP <=> ADP + dGTP (R01857, EC 2.7.4.6). Catalysed by nucleoside-diphosphate kinase: PKNH_1104800.
Step 5: New starting compound: CDP => dCDP. dCDP + Thioredoxin disulfide + H2O <=> Thioredoxin + CDP (R02024, EC 1.17.4.1). Catalysed by ribonucleoside-diphosphate reductase subunit M1: PKNH_0423900; ribonucleoside-diphosphate reductase subunit M2: PKNH_0815900, PKNH_1352500.
Step 6: dCDP <=> dCTP. ATP + dCDP <=> ADP + dCTP (R02326, EC 2.7.4.6). Catalysed by nucleoside-diphosphate kinase: PKNH_1104800.
Step 7: New starting compound: UDP => dUDP. Reaction R02018 (PKNH_0423900, PKNH_0815900, PKNH_1352500), as in step 1 of reaction sequence 1.
Step 8: dUDP <=> dUTP. Reaction R02331 (PKNH_1104800), as in step 2 of reaction sequence 1.

## Reaction sequence 4
Step 1: L-Glutamine => Carbamoyl phosphate. 2 ATP + L-Glutamine + HCO3- + H2O <=> 2 ADP + Orthophosphate + L-Glutamate + Carbamoyl phosphate (R00575, EC 6.3.5.5). Catalysed by carbamoyl-phosphate synthase: PKNH_1408600 (7323401).
Step 2: Carbamoyl phosphate => N-Carbamoyl-L-aspartate. Carbamoyl phosphate + L-Aspartate <=> Orthophosphate + N-Carbamoyl-L-aspartate (R01397, EC 2.1.3.2). Catalysed by aspartate carbamoyltransferase catalytic subunit: PKNH_1256500 (7322244).
Step 3: N-Carbamoyl-L-aspartate <=> (S)-Dihydroorotate. (S)-Dihydroorotate + H2O <=> N-Carbamoyl-L-aspartate (R01993, EC 3.5.2.3). Catalysed by dihydroorotase: PKNH_1208100 (7322132).
Step 4: (S)-Dihydroorotate <=> Orotate. (S)-Dihydroorotate + Quinone <=> Orotate + Hydroquinone (R01868, EC 1.3.5.2). Catalysed by dihydroorotate dehydrogenase: PKNH_1147400 (7321689).
Step 5: Orotate + 5-Phospho-alpha-D-ribose 1-diphosphate <=> Orotidine 5'-phosphate. Orotidine 5'-phosphate + Diphosphate <=> Orotate + 5-Phospho-alpha-D-ribose 1-diphosphate (R01870, EC 2.4.2.10). Catalysed by orotate phosphoribosyltransferase: PKNH_1020400 (7321294).
Step 6: Orotidine 5'-phosphate => UMP. Orotidine 5'-phosphate <=> UMP + CO2 (R00965, EC 4.1.1.23). Catalysed by orotidine-5'-phosphate decarboxylase: PKNH_0607700 (7319758).

## Further reactions
  Uridine <=> Uracil. Uridine + Orthophosphate <=> Uracil + alpha-D-Ribose 1-phosphate (R01876, EC 2.4.2.3). Catalysed by uridine phosphorylase: PKNH_1019800 (7321288).
  dUMP => dUDP. ATP + dUMP <=> ADP + dUDP (R02098, EC 2.7.4.9). Catalysed by dTMP kinase: PKNH_1471300.
  Deoxyuridine <=> Uracil. Deoxyuridine + Orthophosphate <=> Uracil + 2-Deoxy-D-ribose 1-phosphate (R02484, EC 2.4.2.3). Catalysed by uridine phosphorylase: PKNH_1019800.
  CMP <=> CDP. ATP + CMP <=> ADP + CDP (R00512, EC 2.7.4.14). Catalysed by UMP-CMP kinase: PKNH_0202100.
  dCMP <=> dCDP. ATP + dCMP <=> ADP + dCDP (R01665, EC 2.7.4.14). Catalysed by UMP-CMP kinase: PKNH_0202100.
  2'-Deoxy-5-hydroxymethylcytidine-5'-diphosphate => 2'-Deoxy-5-hydroxymethylcytidine-5'-triphosphate. 2'-Deoxy-5-hydroxymethylcytidine-5'-diphosphate + ATP <=> 2'-Deoxy-5-hydroxymethylcytidine-5'-triphosphate + ADP (R00139, EC 2.7.4.6). Catalysed by nucleoside-diphosphate kinase: PKNH_1104800.
  P1,P4-Bis(5'-uridyl) tetraphosphate => UTP. P1,P4-Bis(5'-uridyl) tetraphosphate + H2O <=> UTP + UMP (R00969, EC 3.6.1.17). Catalysed by bis(5'-nucleosidyl)-tetraphosphatase: PKNH_1012300 (7321212).

Name of this pathway: Pyrimidine metabolism - Plasmodium knowlesi
KEGG pathway pkn00240
Class: Metabolism > Nucleotide metabolism

## Modules complete in this genome
  Pyrimidine ribonucleotide biosynthesis, UMP => UDP/UTP,CDP/CTP (M00052)
  Deoxyribonucleotide biosynthesis, ADP/GDP/CDP/UDP => dATP/dGTP/dCTP/dUTP (M00053)
  Pyrimidine deoxyribonucleotide biosynthesis, UDP => dTTP (M00938)
